One subsystem of Path2Models BMID000000142533, a genome-scale metabolic model of Gloeocapsa sp. PCC 7428: 14 reactions and 10 genes.
The model assigns no subsystems; reactions are grouped by the KEGG pathway of their KEGG reaction, so a group may be only a fragment of its pathway. Arrows are two-way because the pipeline did not curate directions.

1. UDP-N-acetylmuramoyl-L-alanyl-D-glutamyl-meso-2,6-diaminoheptanedioate:D-alanyl-D-alanine ligase(ADP-forming), EC 6.3.2.10, 6.3.2.15
   H(+) + UDP-N-acetylmuramoyl-L-alanyl-D-glutamyl-6-carboxy-L-lysyl-D-alanyl-D-alanine + ADP + phosphate <-> UDP-N-acetylmuramoyl-L-alanyl-D-gamma-glutamyl-meso-2,6-diaminoheptanedioate(4-) + ATP + D-alanyl-D-alanine  (intracellular)
   Genes: Glo7428_1029
   KEGG R04617

2. D-alanine:D-alanine ligase (ADP-forming), EC 6.3.2.4
   H(+) + D-alanyl-D-alanine + ADP + phosphate <-> 2 D-alanine zwitterion + ATP  (intracellular)
   Genes: Glo7428_3886
   KEGG R01150

3. UDP-N-acetylmuramoyl-L-alanyl-D-glutamyl-L-lysine:alanyl-D-alanine ligase (ADP-forming), EC 6.3.2.10
   H(+) + ADP + UDP-N-acetyl-alpha-D-muramoyl-L-alanyl-gamma-D-glutamyl-L-lysyl-D-alanyl-D-alanine + phosphate <-> ATP + D-alanyl-D-alanine + UDP-N-acetylmuramoyl-L-alanyl-D-gamma-glutamyl-L-lysine(3-)  (intracellular)
   Genes: Glo7428_1029
   KEGG R04573

4. UDP-N-acetylmuramoyl-L-alanyl-D-glutamate:(L)-meso-2,6-diaminoheptanedioate gamma-ligase (ADP-forming), EC 6.3.2.13
   H(+) + UDP-N-acetylmuramoyl-L-alanyl-D-gamma-glutamyl-meso-2,6-diaminoheptanedioate(4-) + ADP + phosphate <-> ATP + meso-2,6-diaminopimelic acid dizwitterion + UDP-N-acetylmuramoyl-L-alanyl-D-glutamate(4-)  (intracellular)
   Genes: Glo7428_2847
   KEGG R02788

5. UDP-N-acetylmuramoyl-L-alanine:D-glutamate ligase(ADP-forming), EC 6.3.2.9
   H(+) + ADP + phosphate + UDP-N-acetylmuramoyl-L-alanyl-D-glutamate(4-) <-> UDP-N-acetylmuramoyl-L-alaninate(3-) + ATP + D-glutamate  (intracellular)
   Genes: Glo7428_1011
   KEGG R02783

6. UDP-N-acetylmuramate:L-alanine ligase (ADP-forming), EC 6.3.2.8
   H(+) + UDP-N-acetylmuramoyl-L-alaninate(3-) + ADP + phosphate <-> ATP + L-alanine zwitterion + UDP-N-acetyl-alpha-D-muramate  (intracellular)
   Genes: Glo7428_3594
   KEGG R03193

7. UDP-N-acetylmuramate:NADP+ oxidoreductase, EC 1.1.1.158
   H(+) + NADH(2-) + UDP-N-acetyl-3-O-(1-carboxylatovinyl)-alpha-D-glucosamine <-> UDP-N-acetyl-alpha-D-muramate + NAD(+)  (intracellular)
   Genes: Glo7428_3595
   KEGG R03191

8. UDP-N-acetylmuramate:NADP+ oxidoreductase, EC 1.1.1.158
   H(+) + UDP-N-acetyl-3-O-(1-carboxylatovinyl)-alpha-D-glucosamine + NADPH <-> NADP(+) + UDP-N-acetyl-alpha-D-muramate  (intracellular)
   Genes: Glo7428_3595
   KEGG R03192

9. undecaprenyl-diphosphate phosphohydrolase, EC 3.6.1.27
   H2O + Undecaprenyl diphosphate <-> H(+) + ditrans,octacis-undecaprenyl phosphate + phosphate  (intracellular)
   Genes: Glo7428_3869
   KEGG R05627

10. UDPMurAc(oyl-L-Ala-D-gamma-Glu-L-Lys-D-Ala-D-Ala):undecaprenyl-phosphate phospho-N-acetylmuramoyl-pentapeptide-transferase, EC 2.7.8.13
   undecaprenyldiphosphonato-N-acetylmuramoyl-L-alanyl-D-gamma-glutamyl-L-lysyl-D-alanyl-D-alanine + UMP(2-) <-> UDP-N-acetyl-alpha-D-muramoyl-L-alanyl-gamma-D-glutamyl-L-lysyl-D-alanyl-D-alanine + ditrans,octacis-undecaprenyl phosphate  (intracellular)
   Genes: Glo7428_0014
   KEGG R05629

11. UDP-N-acetylmuramoyl-L-alanyl-gamma-D-glutamyl-meso-2,6-diaminopimeloyl-D-alanyl-D-alanine:undecaprenyl-phosphate phospho-N-acetylmuramoyl-pentapeptide-transferase, EC 2.7.8.13
   UDP-N-acetylmuramoyl-L-alanyl-D-glutamyl-6-carboxy-L-lysyl-D-alanyl-D-alanine + ditrans,octacis-undecaprenyl phosphate <-> N-acetylmuramoyl-L-alanyl-D-glutamyl-meso-2,6-diaminopimelyl-D-alanyl-D-alanine-diphosphoundecaprenol + UMP(2-)  (intracellular)
   Genes: Glo7428_0014
   KEGG R05630

12. UDP-N-acetyl-D-glucosamine:undecaprenyl-diphospho-N-acetylmuramoyl-L-alanyl-gamma-D-glutamyl-meso-2,6-diaminopimeloyl-D-alanyl-D-alanine 4-beta-N-acetylglucosaminlytransferase, EC 2.4.1.227
   H(+) + N-acetylmuramoyl-L-alanyl-D-glutamyl-meso-2,6-diaminopimelyl-D-alanyl-D-alanine-diphosphoundecaprenyl-N-acetylglucosamine + UDP <-> N-acetylmuramoyl-L-alanyl-D-glutamyl-meso-2,6-diaminopimelyl-D-alanyl-D-alanine-diphosphoundecaprenol + UDP-N-acetyl-alpha-D-glucosamine(2-)  (intracellular)
   Genes: Glo7428_1336
   KEGG R05032, R06174

13. Phosphoenolpyruvate:UDP-N-acetyl-D-glucosamine 1-carboxyvinyl-transferase, EC 2.5.1.7
   UDP-N-acetyl-alpha-D-glucosamine(2-) + phosphoenolpyruvate <-> UDP-N-acetyl-3-O-(1-carboxylatovinyl)-alpha-D-glucosamine + phosphate  (intracellular)
   Genes: Glo7428_3485
   KEGG R00660

14. UDP-N-acetyl-D-glucosamine:N-acetyl-alpha-D-muramyl(oyl-L-Ala-gamma-D-Glu-L-Lys-D-Ala-D-Ala)-diphosphoundecaprenol 4-beta-N-acetylglucosaminlytransferase, EC 2.4.1.227
   H(+) + undecaprenyldiphosphonato-N-acetyl-(N-acetylglucosaminyl)muramoyl-L-alanyl-gamma-D-glutamyl-L-lysyl-D-alanyl-D-alanine + UDP <-> undecaprenyldiphosphonato-N-acetylmuramoyl-L-alanyl-D-gamma-glutamyl-L-lysyl-D-alanyl-D-alanine + UDP-N-acetyl-alpha-D-glucosamine(2-)  (intracellular)
   Genes: Glo7428_1336
   KEGG R05662, R06173

Genes: Glo7428_1029, Glo7428_2847, Glo7428_3594, Glo7428_1011, Glo7428_3886, Glo7428_3485, Glo7428_3595, Glo7428_3869, Glo7428_1336, Glo7428_0014

Subsystem: Peptidoglycan biosynthesis